L-valine degradation in Mucor saturninus

Class: Amino-acid degradation. Proteins placed by automatic annotation (unreviewed entries).

Member: 3-hydroxyisobutyrate dehydrogenase (EC 1.1.1.31). Genes: INT47_012237 (A0A8H7RA36)
  3-hydroxy-2-methylpropanoate + NAD(+) = 2-methyl-3-oxopropanoate + NADH + H(+) [RHEA:17681]
